MapMan bin: RNA processing > pre-mRNA splicing > spliceosome assembly and disassembly > Intron-Lariat Spliceosome (ILS) complex
Species: Gossypium hirsutum
Database: MapMan bin assignment (PLAZA 5.0)
Identifier: 16.2.7.3
Parent bin: RNA processing > pre-mRNA splicing > spliceosome assembly and disassembly
Child terms with annotated genes: RNA processing > pre-mRNA splicing > spliceosome assembly and disassembly > Intron-Lariat Spliceosome (ILS) complex > component ILP1 (2); RNA processing > pre-mRNA splicing > spliceosome assembly and disassembly > Intron-Lariat Spliceosome (ILS) complex > component STIPL (3); RNA processing > pre-mRNA splicing > spliceosome assembly and disassembly > Intron-Lariat Spliceosome (ILS) complex > helicase component Prp43 (2)

RNA processing > pre-mRNA splicing > spliceosome assembly and disassembly > Intron-Lariat Spliceosome (ILS) complex > component ILP1 (2):
Gohir.A10G057500, Gohir.D10G059300

RNA processing > pre-mRNA splicing > spliceosome assembly and disassembly > Intron-Lariat Spliceosome (ILS) complex > component STIPL (3):
Gohir.A11G221200, Gohir.D10G191600, Gohir.D11G234700

RNA processing > pre-mRNA splicing > spliceosome assembly and disassembly > Intron-Lariat Spliceosome (ILS) complex > helicase component Prp43 (2):
- Gohir.A12G123300
- Gohir.D12G126900
